Pathway: Measles - Otolemur garnettii (small-eared galago)
KEGG pathway oga05162
Organism: Otolemur garnettii (small-eared galago) (Eukaryotes > Animals > Mammals > Primates)
Derived from the reference map by orthology, which does not show that the pathway is active here.
Class: Human Diseases > Infectious disease: viral

Interactions and regulation (reference wiring, genes placed by orthology):
  100947569 [CD46] binds MSN.
  RIGI activates MAVS.
  MAVS activates TRAF3 and CHUK/IKBKB/IKBKG.
  TRAF3 activates the complex of IKBKE + TBK1.
  The complex of IKBKE + TBK1 activates IRF3 by phosphorylation.
  IRF3 induces expression of 100945309 [IFNA] group (100945309 [IFNA], 100945944 [IFNA], 100946255 [IFNA], 100955951 [IFNA], 100956963 [IFNA], 100957574 [IFNA], 100958440 [IFNA], 100958763 [IFNA], 100959074 [IFNA], 100962353 [IFNA]) and IFNB1.
  CHUK/IKBKB/IKBKG activates NFKBIB/NFKBIA.
  IFIH1 activates MAVS.
  NFKB1/RELA induces expression of 100945309 [IFNA] group and IFNB1.
  TLR2/TLR4 activates MYD88.
  MYD88 activates IRAK1/IRAK4.
  IRAK1/IRAK4 activates TRAF6.
  TRAF6 activates the complex of MAP3K7 + TAB2.
  The complex of MAP3K7 + TAB2 activates CHUK/IKBKB/IKBKG by phosphorylation.
  The complex of MAP3K7 + TAB2 indirectly activates MAPK9/MAPK10/MAPK8.
  MAPK9/MAPK10/MAPK8 activates JUN/FOS.
  JUN/FOS induces expression of IL1A/IL1B, IL6 and IL12A/IL12B.
  TLR7/100961427 [TLR9] activates MYD88.
  IRAK1/IRAK4 activates IRF7.
  IRF7 induces expression of 100945309 [IFNA] group and IFNB1.
  IFNB1 group (IFNB1, 100945309 [IFNA], 100945944 [IFNA], 100946255 [IFNA], 100955951 [IFNA], 100956963 [IFNA], 100957574 [IFNA], 100958440 [IFNA], 100958763 [IFNA], 100959074 [IFNA], 100962353 [IFNA]) activates IFNAR1/IFNAR2.
  IFNAR1/IFNAR2 binds JAK1/TYK2.
  JAK1/TYK2 activates STAT1/STAT2 by phosphorylation.
  STAT1/STAT2 binds IRF9.
  IRF9 induces expression of OAS3/OAS2/OAS1, ADAR, MX2/MX1 and EIF2AK2.
  RACK1 binds IFNAR1/IFNAR2 and STAT1/STAT2.
  TNFAIP3 inhibits TRAF6.
  NFKB1/RELA induces expression of IL1A/IL1B, IL6 and IL12A/IL12B.
  EIF2AK2 phosphorylates EIF2S1.
  FASLG activates FAS.
  FAS activates FADD.
  FADD activates CASP8.
  CASP8 activates CASP3 and BID.
  BID activates BAX and BAK1.
  RCHY1 inhibits TP53 by ubiquitination.
  TP73 induces expression of BBC3.
  TRADD activates FADD.
  BAD inhibits BCL2 and BCL2L1.
  BCL2 inhibits BAX and BAK1.
  100946237 [CYC] group (100946237 [CYC], 100951508 [CYC], 100952744 [CYC], 100961637 [CYC]) activates CASP9.
  CASP9 activates CASP3.
  APAF1 activates CASP9.
  CDKN1B inhibits the complex of CCND1 group (CCND1, CCND2, CCND3, CCNE1, CCNE2) + CDK4/CDK6/CDK2.
  IL2 activates IL2RA/IL2RB/IL2RG.
  IL2RA/IL2RB/IL2RG binds JAK1/JAK3.
  JAK1/JAK3 activates STAT3/STAT5A/100955743 [STAT5B] by phosphorylation.
  CD28 indirectly activates PIK3R1 group (PIK3R1, PIK3R3, PIK3R2, PIK3CB, PIK3CD, PIK3CA).
  PIK3R1 group activates Phosphatidylinositol-3,4,5-trisphosphate.
  Phosphatidylinositol-3,4,5-trisphosphate activates AKT1/AKT3/AKT2.
  AKT1/AKT3/AKT2 inhibits GSK3B by phosphorylation.
  CBLB inhibits PIK3R1 group by ubiquitination.
  SLAMF1 inhibits and represses expression of IL12A/IL12B.
  FCGR2B inhibits and represses expression of IL12A/IL12B.

Genes:
  PIK3CB (100947138): phosphatidylinositol 4,5-bisphosphate 3-kinase catalytic subunit beta isoform [K00922; EC 2.7.1.153]
  PIK3CD (100953367): phosphatidylinositol 4,5-bisphosphate 3-kinase catalytic subunit delta isoform [K00922; EC 2.7.1.153]
  PIK3CA (100954109): phosphatidylinositol 4,5-bisphosphate 3-kinase catalytic subunit alpha isoform [K00922; EC 2.7.1.153]
  APAF1 (100959812): apoptotic protease-activating factor 1 [K02084]
  CDK4 (100960589): cyclin-dependent kinase 4 [K02089; EC 2.7.11.22]
  CDK6 (100952236): cyclin-dependent kinase 6 [K02091; EC 2.7.11.22]
  BAD (100962306): bcl2-associated agonist of cell death [K02158]
  BAX (100957285): apoptosis regulator BAX [K02159]
  BCL2 (100955447): apoptosis regulator Bcl-2 [K02161]
  CASP3 (100961435): caspase-3 [K02187; EC 3.4.22.56]
  CDK2 (100964880): cyclin-dependent kinase 2 isoform X2 [K02206; EC 2.7.11.22]
  FADD (100960309): FAS-associated death domain protein [K02373]
  NFKB1 (100951061): nuclear factor NF-kappa-B p105 subunit isoform X1 [K02580]
  NFKBIB (100942572): NF-kappa-B inhibitor beta [K02581]
  PIK3R1 (100949858): phosphatidylinositol 3-kinase regulatory subunit alpha isoform X1 [K02649]
  PIK3R3 (100952580): phosphatidylinositol 3-kinase regulatory subunit gamma isoform X2 [K02649]
  PIK3R2 (100956838): phosphatidylinositol 3-kinase regulatory subunit beta isoform X1 [K02649]
  GSK3B (100952751): glycogen synthase kinase-3 beta [K03083; EC 2.7.11.26]
  CSNK2A1 (100949419): LOW QUALITY PROTEIN: casein kinase II subunit alpha [K03097; EC 2.7.11.1]
  CSNK2A2 (100950929): casein kinase II subunit alpha' isoform X1 [K03097; EC 2.7.11.1]
  TRADD (100952230): tumor necrosis factor receptor type 1-associated DEATH domain protein [K03171]
  TRAF3 (100947925): TNF receptor-associated factor 3 isoform X1 [K03174]
  TRAF6 (100945817): TNF receptor-associated factor 6 [K03175; EC 2.3.2.27]
  EIF2S1 (100966174): eukaryotic translation initiation factor 2 subunit 1 [K03237]
  EIF3H (100944880): eukaryotic translation initiation factor 3 subunit H [K03247]
  HSPA1L (100945147): heat shock 70 kDa protein 1-like [K03283]
  100945458: heat shock 70 kDa protein 1 [K03283]
  100946722: heat shock 70 kDa protein 1 [K03283]
  HSPA8 (100956095): heat shock cognate 71 kDa protein [K03283]
  HSPA6 (100959513): LOW QUALITY PROTEIN: heat shock 70 kDa protein 6 [K03283]
  100947569: membrane cofactor protein isoform X1 [K04007]
  FOS (100953435): proto-oncogene c-Fos [K04379]
  IL1A (100961897): interleukin-1 alpha [K04383]
  FASLG (100951008): tumor necrosis factor ligand superfamily member 6 isoform X1 [K04389]
  FAS (100957582): tumor necrosis factor receptor superfamily member 6 [K04390]
  CASP8 (100965468): caspase-8 isoform X1 [K04398; EC 3.4.22.61]
  CASP9 (100957904): caspase-9 isoform X1 [K04399; EC 3.4.22.62]
  TAB2 (100955970): TGF-beta-activated kinase 1 and MAP3K7-binding protein 2 [K04404]
  MAP3K7 (100962907): mitogen-activated protein kinase kinase kinase 7 isoform X1 [K04427; EC 2.7.11.25]
  MAPK9 (100957169): mitogen-activated protein kinase 9 isoform X1 [K04440; EC 2.7.11.24]
  MAPK10 (100960275): mitogen-activated protein kinase 10 isoform X1 [K04440; EC 2.7.11.24]
  MAPK8 (100967053): mitogen-activated protein kinase 8 isoform X1 [K04440; EC 2.7.11.24]
  JUN (100965098): transcription factor AP-1 [K04448]
  TP53 (100963622): cellular tumor antigen p53 [K04451]
  AKT1 (100945977): RAC-alpha serine/threonine-protein kinase [K04456; EC 2.7.11.1]
  AKT3 (100955276): RAC-gamma serine/threonine-protein kinase [K04456; EC 2.7.11.1]
  AKT2 (100959825): RAC-beta serine/threonine-protein kinase isoform X1 [K04456; EC 2.7.11.1]
  CHUK (100949554): inhibitor of nuclear factor kappa-B kinase subunit alpha isoform X1 [K04467; EC 2.7.11.10]
  CCND1 (100958947): G1/S-specific cyclin-D1 [K04503]
  IL1B (100944877): interleukin-1 beta [K04519]
  BCL2L1 (100953032): bcl-2-like protein 1 [K04570]
  STAT3 (100958469): signal transducer and activator of transcription 3 isoform X1 [K04692]
  IRF9 (100944155): interferon regulatory factor 9 [K04693]
  BID (100960302): BH3-interacting domain death agonist [K04726]
  MYD88 (100948454): myeloid differentiation primary response protein MyD88 [K04729]
  IRAK1 (100951843): interleukin-1 receptor-associated kinase 1 [K04730; EC 2.7.11.1]
  IRAK4 (100956612): interleukin-1 receptor-associated kinase 4 isoform X1 [K04733; EC 2.7.11.1]
  NFKBIA (100947991): NF-kappa-B inhibitor alpha [K04734]
  RELA (100957990): transcription factor p65 isoform X3 [K04735]
  IL2RA (100967179): interleukin-2 receptor subunit alpha [K05068]
  IL2RB (100957798): interleukin-2 receptor subunit beta [K05069]
  IL2RG (100961176): cytokine receptor common subunit gamma [K05070]
  IFNAR1 (100958617): interferon alpha/beta receptor 1 [K05130]
  IFNAR2 (100959248): interferon alpha/beta receptor 2 isoform X1 [K05131]
  TLR7 (100965410): toll-like receptor 7 [K05404]
  IL6 (100949231): LOW QUALITY PROTEIN: interleukin-6 [K05405]
  IL12A (100959043): LOW QUALITY PROTEIN: interleukin-12 subunit alpha [K05406]
  TBK1 (100940759): serine/threonine-protein kinase TBK1 [K05410; EC 2.7.11.10]
  IRF3 (100943304): interferon regulatory factor 3 isoform X2 [K05411]
  100945309: interferon alpha [K05414]
  100945944: interferon alpha [K05414]
  100946255: interferon alpha [K05414]
  100955951: interferon alpha [K05414]
  100956963: interferon alpha [K05414]
  100957574: interferon alpha [K05414]
  100958440: interferon alpha [K05414]
  100958763: interferon alpha [K05414]
  100959074: interferon alpha [K05414]
  100962353: interferon alpha [K05414]
  IFNB1 (100959385): interferon beta [K05415]
  IL12B (100962204): interleukin-12 subunit beta [K05425]
  IL2 (100942002): interleukin-2 [K05429]
  MSN (100965374): moesin isoform X1 [K05763]
  CD3D (100966280): T-cell surface glycoprotein CD3 delta chain [K06450]
  CD3E (100966596): T-cell surface glycoprotein CD3 epsilon chain [K06451]
  CD28 (100942667): T-cell-specific surface glycoprotein CD28 [K06470]
  SLAMF1 (100949590): signaling lymphocytic activation molecule isoform X2 [K06536]
  100942173: CD209 antigen-like protein 2 [K06563]
  100966443: CD209 antigen-like [K06563]
  CDKN1B (100964179): cyclin-dependent kinase inhibitor 1B [K06624]
  CCNE1 (100958215): G1/S-specific cyclin-E1 [K06626]
  CCNE2 (100959381): G1/S-specific cyclin-E2 [K06626]
  IKBKB (100946157): inhibitor of nuclear factor kappa-B kinase subunit beta [K07209; EC 2.7.11.10]
  IKBKG (100958883): NF-kappa-B essential modulator isoform X1 [K07210]
  IKBKE (100941040): inhibitor of nuclear factor kappa-B kinase subunit epsilon isoform X1 [K07211; EC 2.7.11.10]
  RAB9A (100941045): ras-related protein Rab-9A isoform X2 [K07899]
  RAB9B (100958240): ras-related protein Rab-9B [K07900]
  100946237: cytochrome c [K08738]
  100951508: cytochrome c [K08738]
  100952744: cytochrome c [K08738]
  100961637: cytochrome c [K08738]
  IRF7 (100950073): interferon regulatory factor 7 isoform X1 [K09447]
  BBC3 (100945413): bcl-2-binding component 3 isoform X1 [K10132]
  RCHY1 (100951668): RING finger and CHY zinc finger domain-containing protein 1 isoform X2 [K10144; EC 2.3.2.27]
  TP73 (100941774): tumor protein p73 isoform X1 [K10148]
  CCND2 (100962188): G1/S-specific cyclin-D2 [K10151]
  CCND3 (100945148): G1/S-specific cyclin-D3 [K10152]
  TLR2 (100964048): toll-like receptor 2 [K10159]
  TLR4 (100956359): toll-like receptor 4 [K10160]
  100961427: toll-like receptor 9 isoform X1 [K10161]
  JAK1 (100955095): tyrosine-protein kinase JAK1 [K11217; EC 2.7.10.2]
  JAK3 (100954742): tyrosine-protein kinase JAK3 [K11218; EC 2.7.10.2]
  TYK2 (100962299): non-receptor tyrosine-protein kinase TYK2 [K11219; EC 2.7.10.2]
  STAT1 (100956762): signal transducer and activator of transcription 1-alpha/beta [K11220]
  STAT2 (100944401): signal transducer and activator of transcription 2 isoform X2 [K11221]
  STAT5A (100958999): signal transducer and activator of transcription 5A [K11223]
  100955743: signal transducer and activator of transcription 5B [K11224]
  TNFAIP3 (100941032): tumor necrosis factor alpha-induced protein 3 [K11859; EC 3.4.19.12]
  FCGR2B (100958885): low affinity immunoglobulin gamma Fc region receptor II-b [K12560]
  RIGI (100964728): probable ATP-dependent RNA helicase DDX58 [K12646; EC 5.6.2.6]
  IFIH1 (100958514): interferon-induced helicase C domain-containing protein 1 [K12647; EC 5.6.2.6]
  MAVS (100945143): mitochondrial antiviral-signaling protein isoform X1 [K12648]
  ADAR (100941374): double-stranded RNA-specific adenosine deaminase isoform X1 [K12968; EC 3.5.4.37]
  BAK1 (100941755): bcl-2 homologous antagonist/killer isoform X1 [K14021]
  OAS3 (100951039): 2'-5'-oligoadenylate synthase 3 isoform X1 [K14216; EC 2.7.7.84]
  OAS2 (105886995): 2'-5'-oligoadenylate synthase 2 [K14216; EC 2.7.7.84]
  OAS1 (105887001): 2'-5'-oligoadenylate synthase 1 [K14216; EC 2.7.7.84]
  RACK1 (100950979): receptor of activated protein C kinase 1 [K14753]
  MX2 (100961139): interferon-induced GTP-binding protein Mx [K14754]
  MX1 (100961463): interferon-induced GTP-binding protein Mx [K14754]
  EIF2AK2 (100959776): interferon-induced, double-stranded RNA-activated protein kinase isoform X1 [K16195; EC 2.7.11.1]
  CBLB (100942227): E3 ubiquitin-protein ligase CBL-B [K22517; EC 2.3.2.27]
